Zfp696
Organism: Rattus norvegicus (translated from human by orthology)
Evidence: text mining, prediction, high-throughput screens or automatic expansion of pathway diagrams; not curated as such by hand
Identifier: A0A8I6AHN9

Text-mined or predicted regulation:
Transcription factors without a cited paper, each regulates transcription of Zfp696: A0A8I5ZJF5, A6IQQ6, Elk1, Klf1, Nrif1 [ReMap, DoRothEA confidence D]; A0A8I5ZMQ8, E2f4, Egr1, Ets1, Hnf4a, Tfap2c, Zfp263 [PAZAR, DoRothEA confidence D]; A0A8I6ASJ8, A6JL60 [ENCODE-proximal]; Sp2 [ENCODE-proximal, ReMap, DoRothEA confidence D]